Galactose metabolism in Geobacter sulfurreducens PCA

Class: Carbohydrate metabolism. Proteins placed by automatic annotation (unreviewed entries).

Member: UDP-glucose 4-epimerase (EC 5.1.3.2). Genes: galE (GSU2240, Q74AW0)
  UDP-alpha-D-glucose = UDP-alpha-D-galactose [RHEA:22168]
Other members. Genes: galT (GSU3256, Q747K9)
